L-asparagine biosynthesis I

Organism: Eutrema salsugineum
Source: EsalsugineumCyc enzyme list, placed on PMN pathways by enzyme name (computationally predicted pathway/genome database)

Identifier: ASPARAGINE-BIOSYNTHESIS
Pathway class: L-asparagine Biosynthesis
Part of: superpathway of L-asparagine biosynthesis
Linked pathways: L-aspartate -> L-aspartate biosynthesis
Evidence in the reference record: experimental

Summary (from the reference record of this pathway):
In addition to be a building block for protein synthesis, asparagine, along with glutamate, glutamine, and aspartate are used to transport nitrogen through out the plant, and they represent 70% total free amino acids in Arabidopsis. Nitrogen is first assimilated from the soil into glutamine and glutamate via glutamine synthetase and glutamate synthase, and later into aspartate and asparagine via aspartate aminotransferase and asparagine synthetase. There are six genes in Arabidopsis that encode aspartate aminotransferase, two for the cytosolic isoform (ASP2 and ASP4), two (ASP5 and AtAAT) for the chloroplast, one (ASP1) for mitochondrial, and one (ASP3) for peroxisomal. ASP2 encodes the major cytosolic isoform. It is responsible for synthesizing the bulk of aspartate in the light, which supplies the precursor for asparagine synthesis in the dark[PMID 12068109]. The chloroplast, mitochondrial and peroxisomal isoforms, along with malate dehydrogenase, are predicted to be involved in shuttling reducing powers (NADH) between subcellular compartments via the malate-aspartate shuttle[PMID 16623902]. There are three genes in Arabidopsis encoding asparagine synthetase. ASN1 and ASN2 are the predominantly expressed genes, and they are mainly detected in the shoots. ASN1 is indicated to be involved in asparagine synthesis in the dark, for nitrogen storage and transport. ASN2 is predicted to be involved in asparagine synthesis in the light, for protein biosynthesis, or for ammonia detoxification under ammonia rich conditions[PMID 9881155].

Reactions in order:
1. ATP + L-aspartate + L-glutamine + H2O => AMP + diphosphate + L-asparagine + L-glutamate + H+ (EC 6.3.5.4; ASNSYNB-RXN)
   enzyme: L-aspartate:L-glutamine amido-ligase (AMP-forming), encoded by THHALV10013088M.G, THHALV10003890M.G, THHALV10003838M.G, THHALV10010235M.G

Genes (4): THHALV10013088M.G, THHALV10003890M.G, THHALV10003838M.G, THHALV10010235M.G
